N(7)-methylguanine-tRNA biosynthesis in Furfurilactobacillus rossiae DSM 15814

Class: tRNA modification. Proteins placed by automatic annotation (unreviewed entries).

Member: tRNA (guanine(46)-N(7))-methyltransferase (EC 2.1.1.33). Genes: trmB (FD35_GL000438, A0A0R1RMN2)
  guanosine(46) in tRNA + S-adenosyl-L-methionine = N(7)-methylguanosine(46) in tRNA + S-adenosyl-L-homocysteine [RHEA:42708]
